Organism: Frankia casuarinae. Proteins placed by automatic annotation (unreviewed entries).

Sub-pathway: NAD(+) from deamido-NAD(+) (L-Gln route)
Step 1 of 1: NAD(+) synthase (glutamine-hydrolyzing) (EC 6.3.5.1). Genes: nadE (Francci3_3146, Q2J889)
  deamido-NAD(+) + L-glutamine + ATP + H2O = L-glutamate + AMP + diphosphate + NAD(+) + H(+) [RHEA:24384]

Sub-pathway: iminoaspartate from L-aspartate (oxidase route)
Step 1 of 1: L-aspartate oxidase (EC 1.4.3.16). Genes: Francci3_4377 (Q2J4R9)
  L-aspartate + O2 = iminosuccinate + H2O2 [RHEA:25876]

Sub-pathway: nicotinate D-ribonucleotide from nicotinate
Step 1 of 1: nicotinate phosphoribosyltransferase (EC 6.3.4.21). Genes: Francci3_0860 (Q2JEP8)
  5-phospho-alpha-D-ribose 1-diphosphate + nicotinate + ATP + H2O = nicotinate beta-D-ribonucleotide + ADP + phosphate + diphosphate [RHEA:36163]

Sub-pathway: quinolinate from iminoaspartate
Step 1 of 1: quinolinate synthase (EC 2.5.1.72). Genes: nadA (Francci3_3122, Q2J8B3)
  iminosuccinate + dihydroxyacetone phosphate = quinolinate + phosphate + 2 H2O + H(+) [RHEA:25888]

Sub-pathway: nicotinate D-ribonucleotide from quinolinate
Step 1 of 1: nicotinate-nucleotide diphosphorylase (carboxylating) (EC 2.4.2.19). Genes: Francci3_4378 (Q2J4R8)
  nicotinate beta-D-ribonucleotide + CO2 + diphosphate = quinolinate + 5-phospho-alpha-D-ribose 1-diphosphate + 2 H(+) [RHEA:12733]

Pathway: NAD(+) biosynthesis (cofactor biosynthesis) in Frankia casuarinae.
